A KEGG organism pathway
Organism: Streptomyces pristinaespiralis (Prokaryotes > Bacteria > Actinomycetota > Streptomyces)
Projected from a reference pathway through KEGG orthologs, so not all of it need apply to this organism.

[Genes]
- SPRI_3811: single-stranded DNA-binding protein [K03111]
- SPRI_4837: single-stranded DNA-binding domain-containing protein [K03111]
- SPRI_3781: DNA recombination protein RecF [K03629]
- SPRI_4997: DNA repair protein RecO [K03584]
- SPRI_3564: recombinase RecR [K06187]
- SPRI_2136: recombinase RecA [K03553]
- SPRI_5532: DNA polymerase I [K02335; EC 2.7.7.7]
- SPRI_6044: Holliday junction DNA helicase RuvA [K03550]
- SPRI_6045: Holliday junction DNA helicase RuvB [K03551; EC 5.6.2.4]
- SPRI_6043: Holliday junction DNA helicase [K01159; EC 3.1.21.10]
- SPRI_2289: ATP-dependent DNA helicase RecG [K03655; EC 5.6.2.4]
- SPRI_4811: helicase [K03581; EC 3.1.11.5]
- SPRI_5441: DNA polymerase III subunit alpha [K02337; EC 2.7.7.7]
- SPRI_3783: DNA polymerase III subunit beta [K02338; EC 2.7.7.7]
- SPRI_3924: DNA polymerase III subunit gamma/tau [K02343; EC 2.7.7.7]
- SPRI_4959: DNA-binding protein [K02340; EC 2.7.7.7]
- SPRI_3507: DNA polymerase III subunit delta [K02341; EC 2.7.7.7]
- SPRI_1682: DNA polymerase III subunit epsilon [K02342; EC 2.7.7.7]
- SPRI_4833: DNA polymerase III [K02342; EC 2.7.7.7]
- SPRI_5693: DNA polymerase III subunit epsilon [K02342; EC 2.7.7.7]
- SPRI_6029: DNA polymerase III subunit epsilon [K02342; EC 2.7.7.7]
- SPRI_6093: primosome assembly protein PriA [K04066; EC 5.6.2.4]

This pathway is Homologous recombination - Streptomyces pristinaespiralis.
KEGG pathway spri03440
Class: Genetic Information Processing > Replication and repair
